Organism: Paenibacillus pinisoli. Proteins placed by automatic annotation (unreviewed entries).

Member: purine-nucleoside phosphorylase (EC 2.4.2.1). Genes: D3P09_20175 (A0A3A6PHB6), D3P09_11970 (A0A3A6PXI0)
  a purine 2'-deoxy-D-ribonucleoside + phosphate = a purine nucleobase + 2-deoxy-alpha-D-ribose 1-phosphate [RHEA:36431]

Pathway: purine nucleoside salvage (purine metabolism) in Paenibacillus pinisoli.
